Cell cycle organisation > mitosis and meiosis > metaphase to anaphase transition > Anaphase-Promoting Complex/Cyclosome (APC/C)-dependent ubiquitination > E2 ubiquitin-conjugating protein
Quercus lobata, MapMan bin assignment (PLAZA 5.0)

Identifier: 13.3.3.1.2
Parent bin: Cell cycle organisation > mitosis and meiosis > metaphase to anaphase transition > Anaphase-Promoting Complex/Cyclosome (APC/C)-dependent ubiquitination

Genes assigned to this bin (2):
- LOC115955965 (probable ubiquitin-conjugating enzyme E2 C)
- LOC115981776 (ubiquitin-conjugating enzyme E2 20-like)
